Lipopolysaccharide biosynthesis in Rhodopseudomonas faecalis

Class: Bacterial outer membrane biogenesis. Proteins placed by automatic annotation (unreviewed entries).

Member: 3-deoxy-8-phosphooctulonate synthase (EC 2.5.1.55). Genes: kdsA (BJ122_101253, A0A318TNR0)
  D-arabinose 5-phosphate + phosphoenolpyruvate + H2O = 3-deoxy-alpha-D-manno-2-octulosonate-8-phosphate + phosphate [RHEA:14053]
